Glycerophospholipid metabolism in Methylacidiphilum caldifontis

Class: Membrane lipid metabolism. Proteins placed by automatic annotation (unreviewed entries).

Member: glycerol-3-phosphate dehydrogenase [NAD(P)(+)] (EC 1.1.1.94); glycerol-3-phosphate dehydrogenase (NAD(+)) (EC 1.1.1.8). Genes: gpsA (A7Q10_00760, A0A4Y8PB29)
  sn-glycerol 3-phosphate + NAD(+) = dihydroxyacetone phosphate + NADH + H(+) [RHEA:11092]
  sn-glycerol 3-phosphate + NADP(+) = dihydroxyacetone phosphate + NADPH + H(+) [RHEA:11096]
